A KEGG organism pathway
Organism: Budorcas taxicolor (takin) (Eukaryotes > Animals > Mammals > Artiodactyla)
Derived from the reference map by orthology, which does not show that the pathway is active here.

## Genes
  NGFR (128065569): tumor necrosis factor receptor superfamily member 16 [K02583]
  128061313: membrane cofactor protein [K04007]
  128061314: membrane cofactor protein [K04007]
  128061329: membrane cofactor protein [K04007]
  128063408: membrane cofactor protein [K04007]
  CHRNA1 (128065269): nicotinic acetylcholine receptor alpha-1 [K04803]
  NCAM2 (128052162): neural cell adhesion molecule 2 [K06491]
  NCAM1 (128060977): neural cell adhesion molecule 1 isoform X1 [K06491]
  SLAMF1 (128045399): signaling lymphocytic activation molecule family member 1 [K06536]
  128051168: CD209 antigen-like protein E isoform X1 [K06563]
  NECTIN4 (128045508): nectin-4 [K06593]
  128065105: asialoglycoprotein receptor 1 [K10063]
  128067367: Niemann-Pick C1 protein [K12385]
  128067388: Niemann-Pick C1 protein [K12385]
  FCGR2B (128044371): low affinity immunoglobulin gamma Fc region receptor II-b [K12560]

The pathway described above: Virion - Ebolavirus, Lyssavirus and Morbillivirus - Budorcas taxicolor (takin)
KEGG pathway btax03265
Class: Genetic Information Processing > Information processing in viruses
